EMBL GEMs Pseudomonas pelagia CL AP6: Exchange and demand reactions
Organism: Pseudomonas pelagia CL AP6
203 reactions.

Boundary reactions, extracellular space, both ways: D-Glucose; H2O; H+; D-Glycerate 2-phosphate; 3,4-Dihydroxybenzoate; L-Leucine; 3-Hydroxypropanoate; L-alanine-D-glutamate-meso-2,6-diaminoheptanedioate; 3-Phospho-D-glycerate; 4-Hydroxybenzaldehyde; 4-Hydroxyphenylacetaldehyde; L-Alanine; 4-Hydroxy-L-threonine; Chloride; L-alanine-D-glutamate-meso-2,6-diaminoheptanedioate-D-alanine; L-Arabinose; L Arabinitol; 4-Aminobutanoate; Acetoacetate; Acetaldehyde; Acetate; Choline; Cis-Aconitate; Phosphate; O-Acetyl-L-serine; Ammonium; Adenine; Acetamide; Agmatine; 2-Oxoglutarate; L-Malate; D-Alanyl-D-alanine; L-Asparagine; L-Cysteine; D-Alanine; L-Glutamine; Glycine; L-Serine; L-Threonine; L-Arginine; Allantoin; Cys-Gly; N-Acetyl-D-glucosamine(anhydrous)N-Acetylmuramic acid; D Arabinose; Fe3+; L-Lysine; Ornithine; L-Aspartate; Arsenite; Arsenate; Potassium; L-Proline; Beta-Alanine; Cellobiose; Methanol; Butanol; Butanesulfonate; Butyrate (n-C4:0); Benzaldehyde; Benzoate; Calcium; 1,5-Diaminopentane; Catechol; Choline sulfate; N,N'-diacetylchitobiose; Citrate; Magnesium; Mn2+; Co2+; Zinc; Succinate; Formate; Cold adapted KDO(2)-lipid (A); Oxalate; CO2; Core oligosaccharide lipid A; Cu2+; Cu+; Cyanate; O2; L-Cystathionine; L-Glutamate; Cytidine; Decanoate (n-C10:0); Dodecanoate (n-C12:0); D-Lactate; Dimethyl sulfide; Dimethyl sulfoxide; Deoxyribose; D-Serine; D-Galacturonate; Hexadecanoate (n-C16:0); Hexadecenoate (n-C16:1); Octadecanoate (n-C18:0); Octadecenoate (n-C18:1); Tetradecanoate (n-C14:0); Ethanolamine; Ethanol; H2; Formaldehyde; Fe2+; Formamide; D-Fructose; Fumarate; Sn-Glycero-3-phosphocholine; Sn-Glycero-3-phosphoethanolamine; Glycerophosphoglycerol; Sn-Glycero-3-phospho-1-inositol; Glycerophosphoserine; D-Galactose; Beta D-Galactose; Reduced glutathione; D-Gluconate; D-Glucuronate; Glycerol 3-phosphate; Glycine betaine; Glycerol 2-phosphate; Glycolate; Glycerol; Hydrogen peroxide; Guanine; Hydrogen sulfide; Hexanesulfonate; L-Histidine; L-Homoserine; 4-Hydroxyphenylacetate; Hypoxanthine; Hexanoate (n-C6:0); Taurine; Isobutyrate; Isocitrate; L-Isoleucine; Indole; Myo-Inositol; KDO(2)-lipid IV(A); Lactose; KDO(2)-lipid (A); L-Lactate; D-Malate; D-Mannose; Melibiose; L-Methionine; L Methionine S oxide; Molybdate; Undecaprenyl diphosphate; Methanesulfonate; Nitrous oxide; Nicotinate; NMN; Nitrite.
Boundary reactions, extracellular space, both ways: N Ribosylnicotinamide C11H15N2O5; Nitrate; Nitric oxide; Oxaloacetate; Undecaprenyl diphosphate galactose-rhamnose-mannose-abequose-acetyl; Octanoate (n-C8:0); Phenylacetaldehyde; Phenylacetic acid; (R)-Pantothenate; Propionate (n-C3:0); Phenylpropanoate; L-Prolinylglycine; Putrescine; P-methyltoluene; Pyruvate; Quinate; Sulfate; Urate; L-Tyrosine; L-Valine; Raffinose; Spermidine; Urea; D-Ribose; Salmochelin-S4-Fe-III; Salmochelin-S4; D-Sorbitol; Sulfite; Sulfur; Sucrose; D-tartrate; Tetrathionate; Thiamin; Thymidine; Thymine; Trimethylamine; Trimethylamine N-oxide; Toluene; Trehalose; Thiosulfate; Tetradecenoate (n-C14:1); Tyramine; Undecaprenyl phosphate; Uracil; Xanthine; Xanthosine.
Boundary reactions, cytosol, leaves the system: 2-Octaprenyl-6-hydroxyphenol; P-Cresol; 5'-deoxyribose; Bis-molybdopterin guanine dinucleotide; Heme O; Lipoate (protein bound); Siroheme.